# Polyketide sugar unit biosynthesis - Gordonia amicalis
KEGG pathway gami00523
Organism: Gordonia amicalis (Prokaryotes > Bacteria > Actinomycetota > Gordonia)
Derived from the reference map by orthology, which does not show that the pathway is active here.
Class: Metabolism > Metabolism of terpenoids and polyketides

[dTDP-L-Rha biosynthesis, Glc-1P => dTDP-L-Rha (module M00793, complete in this genome)]
(1) D-Glucose 1-phosphate => dTDP-glucose. dTTP + D-Glucose 1-phosphate <=> Diphosphate + dTDP-glucose (R02328, EC 2.7.7.24). Catalysed by glucose-1-phosphate thymidylyltransferase: rfbA (IHQ52_01970), rfbA (IHQ52_08725).
(2) dTDP-glucose => dTDP-4-oxo-6-deoxy-D-glucose. dTDP-glucose <=> dTDP-4-oxo-6-deoxy-D-glucose + H2O (R06513, EC 4.2.1.46). Catalysed by dTDP-glucose 4,6-dehydratase: rfbB (IHQ52_01975), rfbB (IHQ52_08730).
(3) dTDP-4-oxo-6-deoxy-D-glucose <=> dTDP-4-dehydro-beta-L-rhamnose (R06514, EC 5.1.3.13). Catalysed by dTDP-4-dehydrorhamnose 3,5-epimerase: IHQ52_01965.
(4) dTDP-4-dehydro-beta-L-rhamnose => dTDP-L-rhamnose. dTDP-L-rhamnose + NADP+ <=> dTDP-4-dehydro-beta-L-rhamnose + NADPH + H+ (R02777, EC 1.1.1.133). Catalysed by dTDP-4-dehydrorhamnose reductase: rfbD (IHQ52_11985).

[Compounds on the reference map, across all species]
D-Glucose 1-phosphate; dTDP-4-dehydro-beta-L-rhamnose; dTDP-glucose; dTDP-6-deoxy-beta-L-talose; dTDP-L-rhamnose; dTDP-4-amino-4,6-dideoxy-D-glucose; dTDP-D-glucuronate; dTDP-3,4-dioxo-2,6-dideoxy-D-glucose; dTDP-D-fucose; dTDP-4-dimethylamino-4,6-dideoxy-5-C-methyl-D-allose; dTDP-4-oxo-5-C-methyl-L-rhamnose; dTDP-4-amino-4,6-dideoxy-5-C-methyl-D-allose; dTDP-4-oxo-6-deoxy-D-glucose; dTDP-3-oxo-6-deoxy-D-glucose; dTDP-3-oxo-4,6-dideoxy-D-glucose; dTDP-3-amino-3,4,6-trideoxy-D-glucose; dTDP-D-desosamine; dTDP-6-deoxy-D-allose; dTDP-3-methyl-4-oxo-2,6-dideoxy-L-allose; dTDP-L-mycarose; Maltol; dTDP-L-megosamine; dTDP-L-olivose; dTDP-L-oleandrose; dTDP-4-oxo-2,6-dideoxy-D-glucose; dTDP-3-amino-3,6-dideoxy-D-glucose; dTDP-4-oxo-6-deoxy-D-allose; dTDP-4-oxo-2,6-dideoxy-L-mannose; dTDP-4-oxo-2,6-dideoxy-D-allose; dTDP-D-mycaminose; dTDP-3-amino-2,3,6-trideoxy-4-keto-D-glucose; dTDP-5-dimethyl-L-lyxose; dTDP-3-oxo-2,6-dideoxy-D-glucose; dTDP-2,6-dideoxy-D-kanosamine; dTDP-D-angolosamine; dTDP-4-oxo-2,3,6-trideoxy-D-glucose; dTDP-4-amino-2,3,4,6-tetradeoxy-D-glucose; dTDP-D-forosamine; dTDP-3-methyl-4-oxo-2,6-dideoxy-D-glucose; dTDP-3-amino-3,6-dideoxy-alpha-D-galactopyranose; dTDP-3-dimethylamino-3,6-dideoxy-alpha-D-galactopyranose; dTDP-3-dehydro-6-deoxy-alpha-D-galactopyranose; dTDP-3-acetamido-3,6-dideoxy-alpha-D-galactopyranose; dTDP-alpha-D-fucofuranose; dTDP-3-O-methyl-4-oxo-2,6-dideoxy-L-mannose; dTDP-3-N,N-dimethylamino-2,3,6-trideoxy-4-keto-D-glucose; dTDP-3-N,N-dimethylamino-4-oxo-2,3,6-trideoxy-L-allose; dTDP-4-hydroxyamino-4,6-dideoxy-alpha-D-glucose; dTDP-4-deoxy-4-thio-alpha-D-digitoxose; dTDP-3-O-methyl-beta-L-rhamnose; dTDP-4-oxo-alpha-D-xylose; dTDP-4-oxo-2-deoxy-alpha-D-pentos-2-ene; dTDP-4-oxo-2-deoxy-beta-L-xylose; dTDP-4-amino-2,4-dideoxy-beta-L-xylose; dTDP-4-methylamino-2,4-dideoxy-beta-L-xylose; dTDP-4-ethylamino-3-O-methyl-2,4-dideoxy-L-threo-pentopyranose; dTDP-3-methyl-4-oxo-alpha-D-ribopyranose; dTDP-madurosamine

[Modules complete in this genome]
* dTDP-L-Rha biosynthesis, Glc-1P => dTDP-L-Rha (M00793)

[Related pathways]
* Novobiocin biosynthesis; Amino sugar and nucleotide sugar metabolism; Streptomycin biosynthesis
